Organism: Mus musculus
Source: Rat Genome Database disease ontology annotations
Evidence codes: ISO sequence orthology

Genes annotated directly (1):
- Lrp5 (low density lipoprotein receptor-related protein 5): ISO from CTD; ISO from OMIM; ISO from ClinVar PMID:1002767; 1 more

Disease: Worth syndrome
A hyperostosis that has material basis in a mutation in the LRP5 gene which results in increased bone density and bony structures located in palate.
Identifier: DOID:0080037
Synonyms: autosomal dominant endosteal hyperostosis; autosomal dominant osteosclerosis; autosomal dominant osteosclerosis, Worth type; autosomal dominant osteosclerosis, Worth type with torus palatinus; benign form of Worth hyperostosis corticalis generalisata with torus platinus; benign hyperostosis corticalis generalisata
Parent terms: is a autosomal dominant disease; is a osteopetrosis; is a hyperostosis; is a syndrome; is a osteosclerosis; is a Craniofacial Abnormalities
